Organism: Avicennia marina
Source: MapMan bin assignment (PLAZA 5.0)

Small GTPase (5):
MSTRG.10140, MSTRG.18109, MSTRG.20381, MSTRG.21680, MSTRG.27947

Guanyl-nucleotide exchange factor (1):
MSTRG.13594

Sar1-GTPase-regulating (1):
MSTRG.12102

MapMan bin: Vesicle trafficking > ER export trafficking > Coat protein II (COPII) coatomer machinery > coat protein recruiting
Identifier: 22.1.1.2
Parent bin: Vesicle trafficking > ER export trafficking > Coat protein II (COPII) coatomer machinery
Child terms with annotated genes: Vesicle trafficking > ER export trafficking > Coat protein II (COPII) coatomer machinery > coat protein recruiting > small GTPase (Sar1) (5); Vesicle trafficking > ER export trafficking > Coat protein II (COPII) coatomer machinery > coat protein recruiting > guanyl-nucleotide exchange factor (Sec12) (1); Vesicle trafficking > ER export trafficking > Coat protein II (COPII) coatomer machinery > coat protein recruiting > Sar1-GTPase-regulating protein (Sec16) (1)
